MapMan bin: Photosynthesis > photophosphorylation > photosystem II > repair and reassembly cycle > assembly factor (CYP38)
Species: Oropetium thomaeum
Database: MapMan bin assignment (PLAZA 5.0)
Identifier: 1.1.1.4.8
Parent bin: Photosynthesis > photophosphorylation > photosystem II > repair and reassembly cycle

Genes assigned to this bin (1):
- Ot_Chr9_g02404
